Carbohydrate-active enzymes of one genome, by CAZy family (locus or protein name [GenBank protein]).
Glycoside Hydrolases (GH) in 4 proteins; GlycosylTransferases (GT) in 18 proteins; Carbohydrate Esterases (CE) in 1 proteins; Auxiliary Activitys (AA) in 2 proteins

GH3 (1): Q3C02_00925 (NagZ) [XJO47005.1]
GH23 (1): Q3C02_05320 [XJO46513.1]
GH24 (1): Q3C02_01950 (fragment) [XJO47491.1]
GHnc (1): Q3C02_06550 [XJO46728.1]
GT2 (3): Q3C02_03885 [XJO46271.1]; Q3C02_00270 (fragment) [XJO46896.1]; Q3C02_05730 [XJO46584.1]
GT2+GT2 (1): Q3C02_04820 [XJO46427.1]
GT4 (7): Q3C02_03045 (fragment) [XJO47370.1]; Q3C02_02460 (fragment) [XJO47267.1]; Q3C02_02515 (fragment) [XJO47276.1]; Q3C02_05480 [XJO46537.1]; Q3C02_01310 (fragment) [XJO47074.1]; Q3C02_04840 [XJO46431.1]; Q3C02_02745 (fragment) [XJO47316.1]
GT10 (1): Q3C02_00775 (fragment) [XJO46979.1]
GT19 (1): Q3C02_04670 (LpxB) [XJO46403.1]
GT28 (1): Q3C02_05400 (MurG) [XJO46527.1]
GT30 (1): Q3C02_02990 (WaaA) [XJO47361.1]
GT51 (1): Q3C02_01670 [XJO47135.1]
GT119 (2): Q3C02_05395 (FtsW) [XJO46526.1]; Q3C02_04350 (RodA) [XJO46350.1]
CE11 (1): Q3C02_04155 (LpxC) [XJO47517.1]
AA10 (2): Q3C02_00255 (fragment) [XJO47468.1]; Q3C02_05870 (fragment) [XJO46608.1]

The entry described above is Rickettsia rickettsii Orange.